Prephenate biosynthesis in Chryseobacterium fistulae

Class: Metabolic intermediate biosynthesis. Proteins placed by automatic annotation (unreviewed entries).

Other members. Genes: CHRY9393_00880 (A0A6N4XL27)
